Cellulose degradation in Botrytis tulipae

Class: Glycan metabolism. Proteins placed by automatic annotation (unreviewed entries).

Other members. Genes: BTUL_0236g00100 (A0A4Z1E975), BTUL_0132g00090 (A0A4Z1ENE5), BTUL_0058g00100 (A0A4Z1EPE5), BTUL_0100g00040 (A0A4Z1ESF6), BTUL_0033g00630 (A0A4Z1EUX4), BTUL_0020g00450 (A0A4Z1F0L8)
